A KEGG organism pathway
Organism: Pseudonocardia autotrophica (Prokaryotes > Bacteria > Actinomycetota > Pseudonocardia)
Derived from the reference map by orthology, which does not show that the pathway is active here.

Genes:
nth (Pdca_65990): endonuclease III [K10773; EC 3.2.2.-, 4.2.99.18]
ung1 (Pdca_18270): uracil-DNA glycosylase 1 [K03648; EC 3.2.2.27]
Pdca_63560: A/G-specific adenine glycosylase [K03575; EC 3.2.2.31]
Pdca_40730: putative 3-methyladenine DNA glycosylase [K03652; EC 3.2.2.21]
Pdca_00920: putative formamidopyrimidine-DNA glycosylase [K10563; EC 3.2.2.23, 4.2.99.18]
mutM (Pdca_18530): formamidopyrimidine-DNA glycosylase [K10563; EC 3.2.2.23, 4.2.99.18]
nei_1 (Pdca_19950): putative endonuclease 8 2 [K05522; EC 3.2.2.-, 4.2.99.18]
nei_2 (Pdca_52490): endonuclease VIII [K05522; EC 3.2.2.-, 4.2.99.18]
Pdca_10800: DNA-3-methyladenine glycosylase [K13529; EC 3.2.2.21]
tag (Pdca_11370): DNA-3-methyladenine glycosylase I [K01246; EC 3.2.2.20]
Pdca_19070: mismatch-specific DNA-glycosylase [K03649; EC 3.2.2.28]
Pdca_10100: uracil-DNA glycosylase [K21929; EC 3.2.2.27]
xthA (Pdca_12170): exodeoxyribonuclease III [K01142; EC 3.1.11.2]
Pdca_57290: exodeoxyribonuclease [K01142; EC 3.1.11.2]
nfo (Pdca_67940): deoxyribonuclease IV [K01151; EC 3.1.21.2]
Pdca_30830: DNA polymerase [K02335; EC 2.7.7.7]
Pdca_53640: hypothetical protein [K01972; EC 6.5.1.2]

This pathway is Base excision repair - Pseudonocardia autotrophica.
KEGG pathway paut03410
Class: Genetic Information Processing > Replication and repair

Base excision repair (BER) is the predominant DNA damage repair pathway for the processing of small base lesions, derived from oxidation and alkylation damages. BER is normally defined as DNA repair initiated by lesion-specific DNA glycosylases and completed by either of the two sub-pathways: short-patch BER where only one nucleotide is replaced and long-patch BER where 2-13 nucleotides are replaced. Each sub-pathway of BER relies on the formation of protein complexes that assemble at the site of the DNA lesion and facilitate repair in a coordinated fashion. This process of complex formation appears to provide an increase in specificity and efficiency to the BER pathway, thereby facilitating the maintenance of genome integrity by preventing the accumulation of highly toxic repair intermediates.
